A KEGG organism pathway
Organism: Hyalella azteca (Eukaryotes > Animals > other Arthropods > Crustaceans)
Derived from the reference map by orthology, which does not show that the pathway is active here.

Reactions
L-Alanine <=> D-Alanine (R00401, EC 5.1.1.1). Catalysed by alanine racemase: 108671772.
D-Aspartate => Oxaloacetate. D-Aspartate + H2O + Oxygen <=> Oxaloacetate + Ammonia + Hydrogen peroxide (R00359, EC 1.4.3.1). Catalysed by D-aspartate oxidase: Daao2 (108666366), Daao1 (108680991).
D-Glutamine => D-Glutamate. D-Glutamine + H2O <=> D-Glutamate + Ammonia (R01579, EC 3.5.1.2). Catalysed by glutaminase: GLS (108664449), 108681073.
L-Serine <=> D-Serine (R00589, EC 5.1.1.18). Catalysed by serine racemase: 108676607.
D-Serine <=> Pyruvate. D-Serine <=> Pyruvate + Ammonia (R00221, EC 4.3.1.18). Catalysed by D-serine ammonia-lyase: 108683158.

This pathway is D-Amino acid metabolism - Hyalella azteca.
KEGG pathway hazt00470
Class: Metabolism > Metabolism of other amino acids
